Metabolic network rhea_HELPY of Helicobacter pylori (strain ATCC 700392 / 26695) (Campylobacter pylori): one group of reactions.

- beta-ketoacyl-[acyl-carrier-protein] synthase III: 3-oxobutanoyl-[ACP] + CoA + CO2 <=> acetyl-CoA + carboxyacetyl-[acyl-carrier protein] [generic compartment 1]. Genes: HP_0202
- 1-acylglycerol-3-phosphate O-acyltransferase: CoA + a 1,2-diacyl-sn-glycero-3-phosphate <=> a 1-acyl-sn-glycero-3-phosphate + an acyl-CoA [generic compartment 1]. Genes: HP_1348
- N(6)-L-threonylcarbamoyladenine synthase: adenosine(37) in tRNA + L-threonylcarbamoyladenylate <=> N(6)-L-threonylcarbamoyladenosine(37) in tRNA + AMP [generic compartment 1]. Genes: HP_1584
- 8-amino-7-oxononanoate synthase: holo-[ACP] + CO2 + (8S)-8-amino-7-oxononanoate <=> 6-carboxyhexanoyl-[ACP] + L-alanine [generic compartment 1]. Genes: HP_0598
- phosphate acyltransferase: a fatty acyl-[ACP] + phosphate <=> holo-[ACP] + an acyl phosphate [generic compartment 1]. Genes: HP_0201
- protein acetyllysine N-acetyltransferase: N(6)-acetyl-L-lysyl-[protein] + NAD(+) + H2O <=> L-lysyl-[protein] + nicotinamide + 2''-O-acetyl-ADP-D-ribose [generic compartment 1]. Genes: HP_1259
- apolipoprotein N-acyltransferase: N-terminal S-1,2-diacyl-sn-glyceryl-L-cysteinyl-[lipoprotein] + a glycerophospholipid <=> N-acyl-S-1,2-diacyl-sn-glyceryl-L-cysteinyl-[lipoprotein] + a 2-acyl-sn-glycero-3-phospholipid [generic compartment 1]. Genes: HP_0180
- UDP-3-O-(3-hydroxymyristoyl)glucosamine N-acyltransferase: holo-[ACP] + a UDP-2-N,3-O-bis[(3R)-3-hydroxyacyl]-alpha-D-glucosamine <=> a (3R)-hydroxyacyl-[ACP] + a UDP-3-O-[(3R)-3-hydroxyacyl]-alpha-D-glucosamine [generic compartment 1]. Genes: HP_0196
- serine O-acetyltransferase: acetyl-CoA + L-serine <=> CoA + O-acetyl-L-serine [generic compartment 1]. Genes: HP_1210
- 2,3,4,5-tetrahydropyridine-2,6-dicarboxylate N-succinyltransferase: succinyl-CoA + (S)-2,3,4,5-tetrahydrodipicolinate + H2O <=> CoA + (S)-2-succinylamino-6-oxoheptanedioate [generic compartment 1]. Genes: HP_0626
- citrate synthase (unknown stereospecificity): acetyl-CoA + oxaloacetate + H2O <=> citrate + CoA + H(+) [generic compartment 1]. Genes: HP_0026
- glucosamine-1-phosphate N-acetyltransferase: acetyl-CoA + alpha-D-glucosamine 1-phosphate <=> CoA + N-acetyl-alpha-D-glucosamine 1-phosphate + H(+) [generic compartment 1]. Genes: HP_0683
- UDP-4-amino-4,6-dideoxy-N-acetyl-beta-L-altrosamine N-acetyltransferase: acetyl-CoA + UDP-4-amino-4,6-dideoxy-N-acetyl-beta-L-altrosamine <=> CoA + UDP-2,4-diacetamido-2,4,6-trideoxy-beta-L-altrose + H(+) [generic compartment 1]. Genes: HP_0327
- acyl phosphate:glycerol-3-phosphate acyltransferase: a 1-acyl-sn-glycero-3-phosphate + phosphate <=> an acyl phosphate + sn-glycerol 3-phosphate [generic compartment 1]. Genes: HP_1509
- acyl-[acyl-carrier-protein]--UDP-N-acetylglucosamine O-acyltransferase: holo-[ACP] + a UDP-3-O-[(3R)-3-hydroxyacyl]-N-acetyl-alpha-D-glucosamine <=> a (3R)-hydroxyacyl-[ACP] + UDP-N-acetyl-alpha-D-glucosamine [generic compartment 1]. Genes: HP_1375

Group: Transferases: acyltransferases (EC 2.3)
